2763670.3 (emmamglass/ProbioticsAndWomensHealth): Pentose and glucuronate interconversions
Organism: Coprococcus hominis (ex Arizal et al. 2022)
3 reactions and 3 genes.
The model file names no subsystems; reactions are grouped by the subsystem or pathway that their identifiers have in BiGG, VMH, KEGG or MetaCyc, so a group may be only a fragment of its pathway.
Gene identifiers with a prefix, such as ppy:PPE_00921, appear to be sequence matches in KEGG and can belong to other species.

1. D-xylose:NADP+ 1-oxidoreductase (rxn15188_c), EC 1.1.1.179
   beta-D-Xylose + NADP <=> D-Xylonolactone + NADPH + H+  (cytosol)
   Genes: ppy:PPE_00921

2. 2,3-cis-polyol(DPN) dehydrogenase (C3-5) (rxn37675_c), EC 1.1.1.9
   Xylitol + NAD <=> D-Lyxulose + NADH + H+  (cytosol)
   Genes: pxv:FXF36_09140

3. CTP:D-ribitol-5-phosphate cytidylyltransferase (rxn02089_c), EC 2.7.7.40
   Ribitol 5-phosphate + CTP <=> CDP-ribitol + PPi  (cytosol)
   Genes: eel:EUBELI_00261